DUMP biosynthesis in Xanthobacter versatilis

Class: Pyrimidine metabolism. Proteins placed by automatic annotation (unreviewed entries).

Sub-pathway: dUMP from dCTP (dUTP route)
Step 2 of 2: dUTP diphosphatase (EC 3.6.1.23). Genes: dut (Xaut_0077, A7IBE3)
  dUTP + H2O = dUMP + diphosphate + H(+) [RHEA:10248]
